Type IV secretion system in Neoasaia chiangmaiensis NBRC 101099

Genome GCF_002005465.1 (Alphaproteobacteria); 10 of 18 orthologous groups present.

- VirB2, Type IV secretion/DNA transfer system pilin VirB2/TrbC (COG3838): A0U93_RS09620 (WP_025829632.1, 108 aa), A0U93_RS15445 (WP_025861360.1, 110 aa), A0U93_RS15870 (WP_174807276.1, 122 aa)
- VirB4, Type IV secretion system ATPase VirB4 (COG3451): A0U93_RS15455 (WP_077808104.1, 813 aa), A0U93_RS15880 (WP_077808175.1, 813 aa), A0U93_RS16795 (WP_147150857.1, 330 aa)
- VirB9, Type IV secretion/DNA transfer system protein VirB9/TraO/TrbG/CagX (COG3504): A0U93_RS15475 (WP_077808107.1, 333 aa), A0U93_RS15900 (WP_077808179.1, 333 aa)
- VirB10, Type IV secretion/DNA transfer system protein VirB10/TraF (COG2948): A0U93_RS15480 (WP_077808108.1, 391 aa), A0U93_RS15905 (WP_077808180.1, 390 aa), A0U93_RS16795 (WP_147150857.1, 330 aa)
- VirD2, Type IV secretion/DNA transfer system DNA endonuclease (relaxase) VirD2 (COG3843): A0U93_RS09590 (WP_077807150.1, 584 aa), A0U93_RS15415 (WP_077808100.1, 579 aa), A0U93_RS15825 (WP_077808166.1, 579 aa)
- VirD4, Type IV secretion/DNA transfer system ATPase VirD4/TraG/TraD (COG3505): A0U93_RS15430 (WP_077808102.1, 666 aa), A0U93_RS15665 (WP_077808138.1, 678 aa), A0U93_RS15855 (WP_077808171.1, 666 aa)
- TraF, Type IV secretion/DNA transfer system protease TraF (COG4959): A0U93_RS09605 (WP_077807153.1, 180 aa), A0U93_RS15575 (WP_077808125.1, 209 aa)
- TrbD, Type IV secretion/DNA transfer system protein TrbD, VirB3/TrbD family (COG5268): A0U93_RS09625 (WP_077807154.1, 88 aa), A0U93_RS15450 (WP_025861359.1, 92 aa), A0U93_RS15875 (WP_077808174.1, 91 aa)
- TrbF, Type IV secretion/DNA transfer system protein TrbF, VirB8/TrbF family (COG3701): A0U93_RS15470 (WP_077808604.1, 227 aa), A0U93_RS15895 (WP_077808178.1, 227 aa)
- TrbL, Type IV secretion/DNA transfer system protein TrbL, VirB6//TrbL family (COG3846): A0U93_RS15465 (WP_077808106.1, 476 aa), A0U93_RS15890 (WP_077808177.1, 476 aa)
Not found in this genome: VirB1 (COG6031), VirB3 (COG3702), VirB5 (COG6032), VirB6 (COG3704), VirB7 (COG6033), VirB8 (COG3736), VirB11 (COG0630), VirJ (COG3946)
